DUMP biosynthesis in Aquabacterium soli

Class: Pyrimidine metabolism. Proteins placed by automatic annotation (unreviewed entries).

Sub-pathway: dUMP from dCTP (dUTP route)
Step 1 of 2: dCTP deaminase (EC 3.5.4.13). Genes: dcd (EIP75_05205, A0A426VFB9)
  dCTP + H2O + H(+) = dUTP + NH4(+) [RHEA:22680]
Step 2 of 2: dUTP diphosphatase (EC 3.6.1.23). Genes: dut (EIP75_02470, A0A426VG99)
  dUTP + H2O = dUMP + diphosphate + H(+) [RHEA:10248]
